Organism: Lotus japonicus
Source: MapMan bin assignment (PLAZA 5.0)

Genes assigned to this bin (1):
- Lj5g0001875

MapMan bin: DNA damage response > base excision repair (BER) > flap structure-specific endonuclease (FEN1)
Identifier: 14.5.8
Parent bin: DNA damage response > base excision repair (BER)
